EMBL GEMs Roseovarius nubinhibens ISM: Nucleotide Metabolism
Organism: Roseovarius nubinhibens ISM
3 reactions and 3 genes.
The model file names no subsystems; reactions are grouped by the subsystem or pathway that their identifiers have in BiGG, VMH, KEGG or MetaCyc, so a group may be only a fragment of its pathway.

1. Adenylate kinase (Inorganic triphosphate), EC 2.7.4.3
   AMP + Inorganic triphosphate <=> ADP + Diphosphate  (cytosol)
   Genes: WP_009812367.1

2. CTP synthase  NH3, EC 6.3.4.2
   ATP + Ammonium + UTP => ADP + CTP + 2 H+ + Phosphate  (cytosol)
   Genes: WP_009815367.1

3. 5-Methylcytosine aminohydrolase, EC 3.5.4.1
   H+ + H2O + 5-Methylcytosine <=> Ammonium + Thymine  (cytosol)
   Genes: WP_040618041.1

Genes: WP_009812367.1, WP_009815367.1, WP_040618041.1